EMBL GEMs Hippea alviniae EP5 r: Histidine metabolism
Organism: Hippea alviniae EP5 r
12 reactions and 12 genes.
The model file names no subsystems; reactions are grouped by the subsystem or pathway that their identifiers have in BiGG, VMH, KEGG or MetaCyc, so a group may be only a fragment of its pathway.

- H2O + L-Histidinol phosphate => L-Histidinol + Phosphate in the cytosol. Histidinol-phosphatase (EC 3.1.3.15), no gene assigned.
- H2O + L-Histidinol + 2 Nicotinamide adenine dinucleotide => 3 H+ + L-Histidine + 2 Nicotinamide adenine dinucleotide - reduced in the cytosol. Histidinol dehydrogenase (EC 1.1.1.23), encoded by WP_022669594.1.
- L-Histidine => Ammonium + Urocanate in the cytosol. Histidase r (EC 4.3.1.3), encoded by WP_022671308.1.
- H2O + Urocanate => 4-Imidazolone-5-propanoate in the cytosol. Urocanase (EC 4.2.1.49), encoded by WP_022671305.1.
- H2O + 4-Imidazolone-5-propanoate => H+ + N-Formimidoyl-L-glutamate in the cytosol. Imidazolonepropionase (EC 3.5.2.7), encoded by WP_022671304.1.
- H+ + H2O + N-Formimidoyl-L-glutamate => L-Glutamate + Formamide in the cytosol. Formimidoylglutamase (EC 3.5.3.8), encoded by WP_022671307.1.
- 1-(5-Phosphoribosyl)-5-[(5-phosphoribosylamino)methylideneamino]imidazole-4-carboxamide <=> 5-[(5-phospho-1-deoxyribulos-1-ylamino)methylideneamino]-1-(5-phosphoribosyl)imidazole-4-carboxamide in the cytosol. 1-(5-phosphoribosyl)-5-[(5-phosphoribosylamino)methylideneamino)imidazole-4-carboxamide isomerase (EC 5.3.1.16), encoded by WP_022669570.1.
- L-Glutamine + 5-[(5-phospho-1-deoxyribulos-1-ylamino)methylideneamino]-1-(5-phosphoribosyl)imidazole-4-carboxamide => 5-Amino-1-(5-Phospho-D-ribosyl)imidazole-4-carboxamide + D-erythro-1-(Imidazol-4-yl)glycerol 3-phosphate + L-Glutamate + H+ in the cytosol. Imidazole-glycerol-3-phosphate synthase (EC 4.1.3.-), encoded by WP_022670940.1 or (WP_022669569.1 and WP_022670940.1).
- D-erythro-1-(Imidazol-4-yl)glycerol 3-phosphate => H2O + 3-(Imidazol-4-yl)-2-oxopropyl phosphate in the cytosol. Imidazoleglycerol-phosphate dehydratase (EC 4.2.1.19), encoded by WP_022671003.1.
- ATP + Alpha-D-Ribose 5-phosphate <=> AMP + H+ + 5-Phospho-alpha-D-ribose 1-diphosphate in the cytosol. Phosphoribosylpyrophosphate synthetase (EC 2.7.6.1), encoded by WP_081639335.1.
- ATP + 5-Phospho-alpha-D-ribose 1-diphosphate => Diphosphate + 1-(5-Phosphoribosyl)-ATP in the cytosol. ATP phosphoribosyltransferase (EC 2.4.2.17), encoded by WP_022670928.1.
- H2O + 1-(5-Phosphoribosyl)-ATP => H+ + Diphosphate + 1-(5-Phosphoribosyl)-AMP in the cytosol. Phosphoribosyl-ATP pyrophosphatase (EC 3.6.1.31), encoded by WP_022670942.1.

Genes: WP_022670928.1, WP_022671307.1, WP_022671308.1, WP_022669594.1, WP_022670940.1, WP_022669569.1, WP_022671003.1, WP_022671304.1, WP_022670942.1, WP_022669570.1, WP_081639335.1, WP_022671305.1